Dimethylallyl diphosphate biosynthesis in Pseudothauera lacus

Class: Isoprenoid biosynthesis. Proteins placed by automatic annotation (unreviewed entries).

Sub-pathway: dimethylallyl diphosphate from (2E)-4-hydroxy-3-methylbutenyl diphosphate
Step 1 of 1: 4-hydroxy-3-methylbut-2-enyl diphosphate reductase (EC 1.17.7.4). Genes: ispH (C8261_10600, A0A2T4IE51)
  isopentenyl diphosphate + 2 oxidized [2Fe-2S]-[ferredoxin] + H2O = (2E)-4-hydroxy-3-methylbut-2-enyl diphosphate + 2 reduced [2Fe-2S]-[ferredoxin] + 2 H(+) [RHEA:24488]
  dimethylallyl diphosphate + 2 oxidized [2Fe-2S]-[ferredoxin] + H2O = (2E)-4-hydroxy-3-methylbut-2-enyl diphosphate + 2 reduced [2Fe-2S]-[ferredoxin] + 2 H(+) [RHEA:24825]
